A KEGG organism pathway
Organism: Sporanaerobacter sp. UW_FK_SPOR1_1 (Prokaryotes > Bacteria > other Bacillota > Sporanaerobacter)
Projected from a reference pathway through KEGG orthologs, so not all of it need apply to this organism.
Only part of this genome's gene assignments is listed here.

## Reactions
- (R)-Methylmalonyl-CoA <=> Succinyl-CoA (R00833, EC 5.4.99.2). Catalysed by methylmalonyl-CoA mutase, C-terminal domain: ACFWUA_06525.
- Acetyl-CoA => Pyruvate. 2 Reduced ferredoxin + Acetyl-CoA + CO2 + 2 H+ <=> 2 Oxidized ferredoxin + Pyruvate + CoA (R01196, EC 1.2.7.1). Catalysed by pyruvate-ferredoxin/flavodoxin oxidoreductase: nifJ (ACFWUA_00515), nifJ (ACFWUA_01660).
- Acetyl-CoA => Pyruvate. Pyruvate + CoA + Oxidized flavodoxin <=> Acetyl-CoA + CO2 + Reduced flavodoxin (R10866, EC 1.2.8.1). Catalysed by pyruvate-ferredoxin/flavodoxin oxidoreductase: nifJ.
- Succinate => Succinyl-CoA. ATP + Succinate + CoA <=> ADP + Orthophosphate + Succinyl-CoA (R00405, EC 6.2.1.5). Catalysed by succinyl-CoA synthetase alpha subunit: sucD (ACFWUA_02365); succinyl-CoA synthetase beta subunit: sucC (ACFWUA_02370).
- 10-Formyltetrahydrofolate => 5,10-Methenyltetrahydrofolate. 5,10-Methenyltetrahydrofolate + H2O <=> 10-Formyltetrahydrofolate + H+ (R01655, EC 3.5.4.9). Catalysed by methylenetetrahydrofolate dehydrogenase (NADP+) / methenyltetrahydrofolate cyclohydrolase: folD (ACFWUA_09470).
- 5,10-Methenyltetrahydrofolate => 5,10-Methylenetetrahydrofolate. 5,10-Methylenetetrahydrofolate + NADP+ <=> 5,10-Methenyltetrahydrofolate + NADPH (R01220, EC 1.5.1.5). Catalysed by methylenetetrahydrofolate dehydrogenase (NADP+) / methenyltetrahydrofolate cyclohydrolase: folD.

This pathway is Carbon fixation pathways in prokaryotes - Sporanaerobacter sp. UW_FK_SPOR1_1.
KEGG pathway spok00720
Class: Metabolism > Energy metabolism

Carbon fixation is an important pathway for autotrophs living in various environments. Plants and cyanobacteria fix CO2 as organic compounds using solar energy mainly by the reductive pentose phosphate cycle (also called Calvin cycle, Calvin-Benson cycle, or Calvin-Benson-Bassham cycle). There are, at least, five additional carbon fixation pathways known to exist in autotrophic bacteria and archaea, which differ in reducing compounds, energy source, and oxygen sensitivity of enzymes. (i) The reductive citric acid cycle (Arnon-Buchanan cycle) is found in microaerophiles and anaerobes, such as green sulfur bacteria. In one complete turn of this cycle, four molecules of CO2 are fixed by the enzymes that are sensitive to oxygen, resulting in the production of one molecule of oxaloacetate, which is itself an intermediate of the cycle. (ii) The reductive acetyl-CoA pathway (Wood-Ljungdahl pathway) is found in strictly anaerobic bacteria and archaea (Proteobacteria, Planctomycetes, Spirochaetes, and Euryarchaeota), some of which are methane-forming. A bifunctional enzyme, carbon monoxide dehydrogenase/acetyl-CoA synthase, catalyzes the reactions from CO2 to CO and from CO2 to a methyl group, and then to generate acetyl-CoA. (iii) The 3-hydroxypropionate bicycle is found in some green non-sulphur bacteria of the family Chloroflexaceae. In one complete turn of this bicycle, three molecules of bicarbonate are converted into one molecule of pyruvate. In addition, this bicycle provides the secondary benefit of useful intermediates for biosynthesis: acetyl-CoA, glyoxylate, and succinyl-CoA. (iv) The hydroxypropionate-hydroxybutyrate cycle is found in aerobic Crenarchaeota, Acidianus, Metallosphaera, and Sulfolobales. Some of the intermediates and the carboxylation reactions are the same as in the 3-hydroxypropionate bicycle. One complete turn of this cycle generates two molecules of acetyl-CoA, one of which is reutilized in the the cycle and the other is removed for cell material biosynthesis. (v) The dicarboxylate-hydroxybutyrate cycle was named after its intermediates: succinate (a kind of dicarboxylate) and hydroxybutyrate. This cycle has been found only in Ignicoccus hospitals, a strictly anaerobic hyperthermophilic archaea. Recent genome study suggests that this cycle may exist in Desulfurococcales (to which Ignicoccus belongs) and Thermoproteales (a taxon close to the origin of archaea). The first half of the cycle, from acetyl-CoA to succinate-CoA, corresponds to the reductive citric acid cycle and the latter half of the cycle, from succinate-CoA to two molecules of acetyl-CoA, corresponds to the hydroxypropionate-hydroxybutyrate cycle.
